L-tryptophan biosynthesis in Aspergillus novofumigatus IBT 16806

Class: Amino-acid biosynthesis. Proteins placed by automatic annotation (unreviewed entries).

Sub-pathway: L-tryptophan from chorismate
Step 4 of 5: indole-3-glycerol-phosphate synthase (EC 4.1.1.48); phosphoribosylanthranilate isomerase (EC 5.3.1.24); anthranilate synthase (EC 4.1.3.27). Genes: P174DRAFT_441333 (A0A2I1C8Y0)
  1-(2-carboxyphenylamino)-1-deoxy-D-ribulose 5-phosphate + H(+) = (1S,2R)-1-C-(indol-3-yl)glycerol 3-phosphate + CO2 + H2O [RHEA:23476]
  N-(5-phospho-beta-D-ribosyl)anthranilate = 1-(2-carboxyphenylamino)-1-deoxy-D-ribulose 5-phosphate [RHEA:21540]
  chorismate + L-glutamine = anthranilate + pyruvate + L-glutamate + H(+) [RHEA:21732]
Step 5 of 5: tryptophan synthase (EC 4.2.1.20). Genes: P174DRAFT_463232 (A0A2I1C0C8), P174DRAFT_511651 (A0A2I1CEE0), P174DRAFT_427354 (A0A2I1CND6)
  (1S,2R)-1-C-(indol-3-yl)glycerol 3-phosphate + L-serine = D-glyceraldehyde 3-phosphate + L-tryptophan + H2O [RHEA:10532]

Not placed at a step:
Other members. Genes: P174DRAFT_367132 (A0A2I1CBU1)
